Pathway: Aminoacyl-tRNA biosynthesis - Pseudomyxococcus hansupus
KEGG pathway mym00970
Organism: Pseudomyxococcus hansupus (Prokaryotes > Bacteria > Myxococcota > Pseudomyxococcus)
Projected from a reference pathway through KEGG orthologs, so not all of it need apply to this organism.
Only part of this genome's gene assignments is listed here.
Class: Genetic Information Processing > Translation

Reactions
* L-Tyrosine => L-Tyrosyl-tRNA(Tyr). ATP + L-Tyrosine + tRNA(Tyr) <=> AMP + Diphosphate + L-Tyrosyl-tRNA(Tyr) (R02918, EC 6.1.1.1). Catalysed by tyrosyl-tRNA synthetase: A176_004035.
* L-Alanine => L-Alanyl-tRNA. ATP + L-Alanine + tRNA(Ala) <=> AMP + Diphosphate + L-Alanyl-tRNA (R03038, EC 6.1.1.7). Catalysed by alanyl-tRNA synthetase: A176_001109.
* L-Arginine => L-Arginyl-tRNA(Arg). ATP + L-Arginine + tRNA(Arg) <=> AMP + Diphosphate + L-Arginyl-tRNA(Arg) (R03646, EC 6.1.1.19). Catalysed by arginyl-tRNA synthetase: A176_003659.
* L-Asparagine => L-Asparaginyl-tRNA(Asn). ATP + L-Asparagine + tRNA(Asn) <=> AMP + Diphosphate + L-Asparaginyl-tRNA(Asn) (R03648, EC 6.1.1.22). Catalysed by asparaginyl-tRNA synthetase: A176_004751.
* L-Asparaginyl-tRNA(Asn) => L-Aspartyl-tRNA(Asn). L-Asparaginyl-tRNA(Asn) + L-Glutamate + Orthophosphate + ADP <=> L-Aspartyl-tRNA(Asn) + L-Glutamine + ATP + H2O (R04212, EC 6.3.5.6). Catalysed by aspartyl-tRNA(Asn)/glutamyl-tRNA(Gln) amidotransferase subunit A: A176_005519; aspartyl-tRNA(Asn)/glutamyl-tRNA(Gln) amidotransferase subunit B: A176_005518; aspartyl-tRNA(Asn)/glutamyl-tRNA(Gln) amidotransferase subunit C: A176_005520.
* L-Cysteine => L-Cysteinyl-tRNA(Cys). ATP + L-Cysteine + tRNA(Cys) <=> AMP + Diphosphate + L-Cysteinyl-tRNA(Cys) (R03650, EC 6.1.1.16). Catalysed by cysteinyl-tRNA synthetase: A176_004407; cysteinyl-tRNA synthetase, unknown class: A176_000619.
* L-Glutamine => Glutaminyl-tRNA. ATP + L-Glutamine + tRNA(Gln) <=> AMP + Diphosphate + Glutaminyl-tRNA (R03652, EC 6.1.1.18). Catalysed by glutaminyl-tRNA synthetase: A176_004680.
* Glutaminyl-tRNA => L-Glutamyl-tRNA(Gln). Glutaminyl-tRNA + L-Glutamate + Orthophosphate + ADP <=> L-Glutamyl-tRNA(Gln) + L-Glutamine + ATP + H2O (R03905, EC 6.3.5.7). Catalysed by aspartyl-tRNA(Asn)/glutamyl-tRNA(Gln) amidotransferase subunit A: A176_005519; aspartyl-tRNA(Asn)/glutamyl-tRNA(Gln) amidotransferase subunit B: A176_005518; aspartyl-tRNA(Asn)/glutamyl-tRNA(Gln) amidotransferase subunit C: A176_005520.
* Glycine => Glycyl-tRNA(Gly). ATP + Glycine + tRNA(Gly) <=> AMP + Diphosphate + Glycyl-tRNA(Gly) (R03654, EC 6.1.1.14). Catalysed by glycyl-tRNA synthetase alpha chain: A176_003911; glycyl-tRNA synthetase beta chain: A176_003910.
* L-Histidine => L-Histidyl-tRNA(His). ATP + L-Histidine + tRNA(His) <=> AMP + Diphosphate + L-Histidyl-tRNA(His) (R03655, EC 6.1.1.21). Catalysed by histidyl-tRNA synthetase: A176_003208.
* L-Isoleucine => L-Isoleucyl-tRNA(Ile). ATP + L-Isoleucine + tRNA(Ile) <=> AMP + Diphosphate + L-Isoleucyl-tRNA(Ile) (R03656, EC 6.1.1.5). Catalysed by isoleucyl-tRNA synthetase: A176_000682, A176_006642.
* L-Leucine => L-Leucyl-tRNA. ATP + L-Leucine + tRNA(Leu) <=> AMP + Diphosphate + L-Leucyl-tRNA (R03657, EC 6.1.1.4). Catalysed by leucyl-tRNA synthetase: A176_001499, A176_002147.
* L-Lysine => L-Lysyl-tRNA. ATP + L-Lysine + tRNA(Lys) <=> AMP + Diphosphate + L-Lysyl-tRNA (R03658, EC 6.1.1.6). Catalysed by lysyl-tRNA synthetase, class II: A176_002161.
* L-Methionine => L-Methionyl-tRNA. ATP + L-Methionine + tRNA(Met) <=> AMP + Diphosphate + L-Methionyl-tRNA (R03659, EC 6.1.1.10). Catalysed by methionyl-tRNA synthetase: A176_004213.
* L-Methionyl-tRNA + 10-Formyltetrahydrofolate <=> Tetrahydrofolate + N-Formylmethionyl-tRNA (R03940, EC 2.1.2.9). Catalysed by methionyl-tRNA formyltransferase: A176_005586, A176_006152.
* L-Phenylalanine => L-Phenylalanyl-tRNA(Phe). ATP + L-Phenylalanine + tRNA(Phe) <=> AMP + Diphosphate + L-Phenylalanyl-tRNA(Phe) (R03660, EC 6.1.1.20). Catalysed by phenylalanyl-tRNA synthetase alpha chain: A176_003314; phenylalanyl-tRNA synthetase beta chain: A176_003313.
* L-Proline => L-Prolyl-tRNA(Pro). ATP + L-Proline + tRNA(Pro) <=> AMP + Diphosphate + L-Prolyl-tRNA(Pro) (R03661, EC 6.1.1.15). Catalysed by prolyl-tRNA synthetase: A176_000232.
* L-Serine => L-Seryl-tRNA(Ser). ATP + L-Serine + tRNA(Ser) <=> AMP + Diphosphate + L-Seryl-tRNA(Ser) (R03662, EC 6.1.1.11). Catalysed by seryl-tRNA synthetase: A176_005051.
* L-Threonine => L-Threonyl-tRNA(Thr). ATP + L-Threonine + tRNA(Thr) <=> AMP + Diphosphate + L-Threonyl-tRNA(Thr) (R03663, EC 6.1.1.3). Catalysed by threonyl-tRNA synthetase: A176_003317, A176_004693.
* L-Tryptophan => L-Tryptophanyl-tRNA(Trp). ATP + L-Tryptophan + tRNA(Trp) <=> AMP + Diphosphate + L-Tryptophanyl-tRNA(Trp) (R03664, EC 6.1.1.2). Catalysed by tryptophanyl-tRNA synthetase: A176_003077.
* L-Valine => L-Valyl-tRNA(Val). ATP + L-Valine + tRNA(Val) <=> AMP + Diphosphate + L-Valyl-tRNA(Val) (R03665, EC 6.1.1.9). Catalysed by valyl-tRNA synthetase: A176_002437.
* L-Aspartate => L-Aspartyl-tRNA(Asp). tRNA(Asp) + L-Aspartate + ATP <=> L-Aspartyl-tRNA(Asp) + Diphosphate + AMP (R05577, EC 6.1.1.12). Catalysed by aspartyl-tRNA synthetase: A176_002210.
* L-Glutamate => L-Glutamyl-tRNA(Glu). tRNA(Glu) + L-Glutamate + ATP <=> L-Glutamyl-tRNA(Glu) + Diphosphate + AMP (R05578, EC 6.1.1.17). Catalysed by glutamyl-tRNA synthetase: A176_004355, A176_005718.
* L-Serine => L-Seryl-tRNA(Sec). ATP + L-Serine + tRNA(Sec) <=> AMP + Diphosphate + L-Seryl-tRNA(Sec) (R08218, EC 6.1.1.11). Catalysed by seryl-tRNA synthetase: A176_005051.
* L-Seryl-tRNA(Sec) => L-Selenocysteinyl-tRNA(Sec). L-Seryl-tRNA(Sec) + Selenophosphoric acid <=> L-Selenocysteinyl-tRNA(Sec) + Orthophosphate (R08219, EC 2.9.1.1). Catalysed by L-seryl-tRNA(Ser) seleniumtransferase: A176_003602.

Other genes on the map
* A176_00R00002: tRNA-Asp [K14221]
* A176_00R00013: tRNA-Leu [K14228]
* A176_00R00010: tRNA-Met [K14230]
* A176_00R00037: tRNA-Tyr [K14236]
